Nutrient uptake > metal homeostasis > iron > iron storage
Aquilegia oxysepala, MapMan bin assignment (PLAZA 5.0)

Identifier: 25.4.2.4
Parent bin: Nutrient uptake > metal homeostasis > iron
Child terms with annotated genes: Nutrient uptake > metal homeostasis > iron > iron storage > non-haem ferritin (4); Nutrient uptake > metal homeostasis > iron > iron storage > iron transporter (PIC) (1); Nutrient uptake > metal homeostasis > iron > iron storage > iron transporter (VIT) (2)

Nutrient uptake > metal homeostasis > iron > iron storage > non-haem ferritin (4):
Aqoxy2G00800, Aqoxy3G01958, Aqoxy7G01564, Aqoxy1G01309

Nutrient uptake > metal homeostasis > iron > iron storage > iron transporter (PIC) (1):
Aqoxy5G01146

Nutrient uptake > metal homeostasis > iron > iron storage > iron transporter (VIT) (2):
Aqoxy3G04068, Aqoxy5G03972
